Organism: Megasphaera cerevisiae DSM 20462. Proteins placed by automatic annotation (unreviewed entries).

Sub-pathway: ppGpp from GTP
Step 1 of 2: GTP diphosphokinase (EC 2.7.6.5). Genes: AB840_10450 (A0A0J6WRE1)
  GTP + ATP = guanosine 3'-diphosphate 5'-triphosphate + AMP [RHEA:22088]

Not placed at a step:
Other members. Genes: AB840_12450 (A0A0J6ZLB7)

Pathway: ppGpp biosynthesis (purine metabolism) in Megasphaera cerevisiae DSM 20462.
